One subsystem of EMBL GEMs Actinoplanes friuliensis DSM 7358, a genome-scale metabolic model of Actinoplanes friuliensis DSM 7358: 5 reactions and 1 gene.
The model file names no subsystems; reactions are grouped by the subsystem or pathway that their identifiers have in BiGG, VMH, KEGG or MetaCyc, so a group may be only a fragment of its pathway.

1. 3  nucleotidase  3  AMP, EC 3.1.3.6
   H2O + 3'-AMP -> Adenosine + Phosphate  (cytosol)
   Genes: WP_041841923.1

2. 3  nucleotidase  3  UMP, EC 3.1.3.6
   H2O + 3'-UMP -> Phosphate + Uridine  (cytosol)
   Genes: WP_041841923.1

3. 3  nucleotidase  3  cMP, EC 3.1.3.6
   H2O + 3'-cmp -> Cytidine + Phosphate  (cytosol)
   Genes: WP_041841923.1

4. 3  nucleotidase  guanosine 3  phosphate, EC 3.1.3.6
   H2O + 3'-GMP -> Guanosine + Phosphate  (cytosol)
   Genes: WP_041841923.1

5. Deoxycytidine kinase, EC 2.7.1.145, 2.7.1.213, 2.7.1.74
   ATP + Deoxycytidine -> ADP + DCMP + H+  (cytosol)

Subsystem: Nucleotides and nucleic acids